Organism: Sphingopyxis terrae subsp. ummariensis. Proteins placed by automatic annotation (unreviewed entries).

Sub-pathway: 7,8-diaminononanoate from 8-amino-7-oxononanoate (SAM route)
Step 1 of 1: adenosylmethionine--8-amino-7-oxononanoate transaminase (EC 2.6.1.62). Genes: bioA (SAMN06295984_0563, A0A1Y6EGB1)
  (8S)-8-amino-7-oxononanoate + S-adenosyl-L-methionine = S-adenosyl-4-methylsulfanyl-2-oxobutanoate + (7R,8S)-7,8-diammoniononanoate [RHEA:16861]

Sub-pathway: biotin from 7,8-diaminononanoate
Step 1 of 2: dethiobiotin synthase (EC 6.3.3.3). Genes: bioD (SAMN06295984_0562, A0A1Y6EJP5)
  (7R,8S)-7,8-diammoniononanoate + CO2 + ATP = (4R,5S)-dethiobiotin + ADP + phosphate + 3 H(+) [RHEA:15805]
  (7R,8S)-8-amino-7-(carboxyamino)nonanoate + ATP = (4R,5S)-dethiobiotin + ADP + phosphate + H(+) [RHEA:63684]
Step 2 of 2: biotin synthase (EC 2.8.1.6). Genes: bioB (SAMN06295984_0244, A0A1Y6E9G4)
  (4R,5S)-dethiobiotin + (sulfur carrier)-SH + 2 reduced [2Fe-2S]-[ferredoxin] + 2 S-adenosyl-L-methionine = (sulfur carrier)-H + biotin + 2 5'-deoxyadenosine + 2 L-methionine + 2 oxidized [2Fe-2S]-[ferredoxin] [RHEA:22060]

Pathway: biotin biosynthesis (cofactor biosynthesis) in Sphingopyxis terrae subsp. ummariensis.
